Organism: Paenibacillus nanensis. Proteins placed by automatic annotation (unreviewed entries).

Sub-pathway: chorismate from D-erythrose 4-phosphate and phosphoenolpyruvate
Step 2 of 7: 3-dehydroquinate synthase (EC 4.2.3.4). Genes: aroB (D3P08_08605, A0A3A1UZ07)
  7-phospho-2-dehydro-3-deoxy-D-arabino-heptonate = 3-dehydroquinate + phosphate [RHEA:21968]
Step 3 of 7: 3-dehydroquinate dehydratase (EC 4.2.1.10). Genes: aroQ (D3P08_08000, A0A3A1V465)
  3-dehydroquinate = 3-dehydroshikimate + H2O [RHEA:21096]
Step 4 of 7: shikimate dehydrogenase (NADP(+)) (EC 1.1.1.25). Genes: aroE (D3P08_04560, A0A3A1VGP0)
  shikimate + NADP(+) = 3-dehydroshikimate + NADPH + H(+) [RHEA:17737]
Step 5 of 7: shikimate kinase (EC 2.7.1.71). Genes: aroK (D3P08_22150, A0A3A1URI2)
  shikimate + ATP = 3-phosphoshikimate + ADP + H(+) [RHEA:13121]
Step 6 of 7: 3-phosphoshikimate 1-carboxyvinyltransferase (EC 2.5.1.19). Genes: aroA (D3P08_22145, A0A3A1US21)
  3-phosphoshikimate + phosphoenolpyruvate = 5-O-(1-carboxyvinyl)-3-phosphoshikimate + phosphate [RHEA:21256]
Step 7 of 7: chorismate synthase (EC 4.2.3.5). Genes: aroC (D3P08_17030, A0A3A1USF3), aroC (D3P08_08600, A0A3A1V131)
  5-O-(1-carboxyvinyl)-3-phosphoshikimate = chorismate + phosphate [RHEA:21020]

Pathway: chorismate biosynthesis (metabolic intermediate biosynthesis) in Paenibacillus nanensis.
